Protein homeostasis > ubiquitin-proteasome system > ubiquitin-fold protein conjugation > Cullin-based ubiquitylation complexes > SKP1-CUL1-FBX (SCF) E3 ubiquitin ligase complexes > F-BOX substrate adaptor activities > substrate adaptor (UFO)
Lupinus albus, MapMan bin assignment (PLAZA 5.0)

Identifier: 19.2.2.8.1.4.1
Parent bin: Protein homeostasis > ubiquitin-proteasome system > ubiquitin-fold protein conjugation > Cullin-based ubiquitylation complexes > SKP1-CUL1-FBX (SCF) E3 ubiquitin ligase complexes > F-BOX substrate adaptor activities

Genes assigned to this bin (2):
- Lalb_Chr13g0293451
- Lalb_Chr12g0209141
